One subsystem of EMBL GEMs Treponema brennaborense DSM 12168, a genome-scale metabolic model of Treponema brennaborense DSM 12168: 3 reactions and 2 genes.
The model file names no subsystems; reactions are grouped by the subsystem or pathway that their identifiers have in BiGG, VMH, KEGG or MetaCyc, so a group may be only a fragment of its pathway.

reaction | equation | compartment | EC | gene rule | PMID
Starch hydrolysis by alpha-1,4-amylase and alpha-1,6 pullulanase | 499 H2O + Starch n=1200 repeat units (300 repeat units amylose, 900 repeat units amylopectin, corresponds to potatoe starch) -> 100 D-Glucose + 100 Maltose + 300 Maltotriose | extracellular space | - | WP_013757846.1 and WP_013757850.1 | -
Amylose hydrolysis by alpha-1,4-amylase | 199 H2O + Amylose (n=300 repeat units, alpha-1,4-glc) -> 100 D-Glucose + 100 Maltose | extracellular space | - | WP_013757850.1 | -
Pullulane hydrolysis by alpha-1,6 pullulanase and ? | 399 H2O + Pullulan (n=1200 repeat units, alpha-1,4 and alph-1,6 bounds) -> 400 Maltotriose | extracellular space | - | WP_013757846.1 | -

Genes: WP_013757846.1, WP_013757850.1

Subsystem: Starch metabolism